Redox homeostasis > thiol-based redox regulation
Gossypium hirsutum, MapMan bin assignment (PLAZA 5.0)

Identifier: 10.4
Parent bin: Redox homeostasis
Child terms with annotated genes: Redox homeostasis > thiol-based redox regulation > thioredoxin reductase activities (11); Redox homeostasis > thiol-based redox regulation > peroxiredoxin activities (16); Redox homeostasis > thiol-based redox regulation > thioredoxin activities (63); Redox homeostasis > thiol-based redox regulation > methionine sulfoxide reductase activities (19)

Redox homeostasis > thiol-based redox regulation > thioredoxin reductase activities (11):
Gohir.A02G107400, Gohir.A03G168400, Gohir.A07G217600, Gohir.A09G024500, Gohir.A11G031800, Gohir.A12G011400, Gohir.D02G191500, Gohir.D03G069600, Gohir.D07G224700, Gohir.D11G030500, Gohir.D12G011800

Redox homeostasis > thiol-based redox regulation > peroxiredoxin activities (16):
- Gohir.D01G198800
- Gohir.A08G246600
- Gohir.D04G095100
- Gohir.A10G176000
- Gohir.A10G124400
- Gohir.D08G262700
- Gohir.A05G132000
- Gohir.D05G026200
- Gohir.D05G131900
- Gohir.D10G182600
- Gohir.A08G241900
- Gohir.A05G024700
- Gohir.D08G267800
- Gohir.A04G061100
- Gohir.A01G209900
- Gohir.D10G141900

Redox homeostasis > thiol-based redox regulation > thioredoxin activities (63):
Gohir.D11G002400, Gohir.A10G153000, Gohir.D03G087400, Gohir.D01G101800, Gohir.A11G240000, Gohir.A06G072000, Gohir.D05G323000, Gohir.D10G113200, Gohir.D05G170700, Gohir.A13G166700, Gohir.D05G192850, Gohir.A05G183725, Gohir.D02G151400, Gohir.A08G057700, Gohir.D10G091200, Gohir.A10G096900, Gohir.A09G020700, Gohir.D10G193500, Gohir.D02G161700, Gohir.A05G294600, Gohir.A05G167700, Gohir.D05G245100, Gohir.A06G180500, Gohir.D01G060400, Gohir.D02G096300,
Gohir.D13G105100, Gohir.A01G109100, Gohir.D01G095800, Gohir.A03G128000, Gohir.A09G213668, Gohir.D06G070500, Gohir.A04G051800, Gohir.A05G244100, Gohir.D05G295200, Gohir.A01G141800, Gohir.A05G364400, Gohir.A05G182700, Gohir.D11G249500, Gohir.A11G002800, Gohir.D04G050400, Gohir.A02G096100, Gohir.A11G179200, Gohir.D08G067000, Gohir.D04G089600, Gohir.A13G101600, Gohir.D04G148500, Gohir.D11G186900, Gohir.D05G185700, Gohir.A04G109000, Gohir.A03G080200,
Gohir.D13G169900, Gohir.D12G181000, Gohir.D06G187300, Gohir.D05G031000, Gohir.A05G320800, Gohir.D09G020200, Gohir.A01G073900, Gohir.A12G178550, Gohir.D05G186500, Gohir.A10G186600, Gohir.A03G138800, Gohir.A13G114500, Gohir.D13G117400

Redox homeostasis > thiol-based redox regulation > methionine sulfoxide reductase activities (19):
Gohir.A03G060500, Gohir.A03G212400, Gohir.A07G054800, Gohir.A08G233400, Gohir.A09G232100, Gohir.A09G248700, Gohir.A12G031400, Gohir.A12G060100, Gohir.A12G195900, Gohir.D02G233900, Gohir.D03G105550, Gohir.D07G059100, Gohir.D07G059200, Gohir.D08G253600, Gohir.D09G233200, Gohir.D09G249700, Gohir.D12G040900, Gohir.D12G060200, Gohir.D12G198700
